DNA replication in Gordonia phthalatica

Class: Genetic information processing. Proteins placed by automatic annotation (unreviewed entries).

Member: ribonucleoside-diphosphate reductase (EC 1.17.4.1). Genes: ACH46_05420 (A0A0N9MMV3), ACH46_05445 (A0A0N9MPC6)
  a 2'-deoxyribonucleoside 5'-diphosphate + [thioredoxin]-disulfide + H2O = a ribonucleoside 5'-diphosphate + [thioredoxin]-dithiol [RHEA:23252]
